beta-Alanine metabolism - Sphingomonas abietis
KEGG pathway sabi00410
Organism: Sphingomonas abietis (Prokaryotes > Bacteria > Alphaproteobacteria > Sphingomonas)
Projected from a reference pathway through KEGG orthologs, so not all of it need apply to this organism.
Class: Metabolism > Metabolism of other amino acids

Reactions
* Propenoyl-CoA <=> 3-Hydroxypropionyl-CoA. 3-Hydroxypropionyl-CoA <=> Propenoyl-CoA + H2O (R03045, EC 4.2.1.17). Catalysed by enoyl-CoA hydratase: PBT88_02190.
* 3-Oxopropanoate => Acetyl-CoA. 3-Oxopropanoate + CoA + NAD+ <=> Acetyl-CoA + CO2 + NADH + H+ (R00705, EC 1.2.1.18, 1.2.1.27). Catalysed by malonate-semialdehyde dehydrogenase (acetylating) / methylmalonate-semialdehyde dehydrogenase: PBT88_02205.
* 3-Oxopropanoate => Acetyl-CoA. 3-Oxopropanoate + CoA + NADP+ <=> Acetyl-CoA + CO2 + NADPH + H+ (R00706, EC 1.2.1.18). Catalysed by malonate-semialdehyde dehydrogenase (acetylating) / methylmalonate-semialdehyde dehydrogenase: PBT88_02205.
* 3-Oxopropanoate <=> beta-Alanine. L-Alanine + 3-Oxopropanoate <=> Pyruvate + beta-Alanine (R00907, EC 2.6.1.18). Catalysed by beta-alanine--pyruvate transaminase: PBT88_13480.
* beta-Alanine => Pantothenate. ATP + (R)-Pantoate + beta-Alanine <=> AMP + Diphosphate + Pantothenate (R02473, EC 6.3.2.1). Catalysed by pantoate--beta-alanine ligase: panC (PBT88_01125).
* 3-Aminopropanal => beta-Alanine. 3-Aminopropanal + NAD+ + H2O <=> beta-Alanine + NADH + H+ (R00904, EC 1.2.1.3). Catalysed by aldehyde dehydrogenase (NAD+): PBT88_11005.
* Spermidine => 1,3-Diaminopropane + 4-Aminobutyraldehyde. Spermidine + Oxygen + H2O <=> 1,3-Diaminopropane + 4-Aminobutyraldehyde + Hydrogen peroxide (R01914, EC 1.5.99.6). Catalysed by spermidine dehydrogenase: PBT88_12950.
* 4-Aminobutyraldehyde => 4-Aminobutanoate. 4-Aminobutyraldehyde + NAD+ + H2O <=> 4-Aminobutanoate + NADH + H+ (R02549, EC 1.2.1.3). Catalysed by aldehyde dehydrogenase (NAD+): PBT88_11005.
